UMP biosynthesis via de novo pathway in Massilia violaceinigra

Class: Pyrimidine metabolism. Proteins placed by automatic annotation (unreviewed entries).

Sub-pathway: (S)-dihydroorotate from bicarbonate
Step 1 of 3: carbamoyl-phosphate synthase (glutamine-hydrolyzing) (EC 6.3.5.5); glutaminase (EC 3.5.1.2). Genes: carA (CR152_24970, A0A2D2DQY3), carA (CR152_28015, A0A2D2DSG2)
  hydrogencarbonate + L-glutamine + 2 ATP + H2O = carbamoyl phosphate + L-glutamate + 2 ADP + phosphate + 2 H(+) [RHEA:18633]
  L-glutamine + H2O = L-glutamate + NH4(+) [RHEA:15889]
Step 1 of 3: carbamoyl-phosphate synthase (glutamine-hydrolyzing) (EC 6.3.5.5); carbamoyl-phosphate synthase (ammonia) (EC 6.3.4.16). Genes: carB (CR152_24965, A0A2D2DQY0), carB (CR152_28010, A0A2D2DSF9)
  hydrogencarbonate + L-glutamine + 2 ATP + H2O = carbamoyl phosphate + L-glutamate + 2 ADP + phosphate + 2 H(+) [RHEA:18633]
  hydrogencarbonate + NH4(+) + 2 ATP = carbamoyl phosphate + 2 ADP + phosphate + 2 H(+) [RHEA:18029]
Step 2 of 3: aspartate carbamoyltransferase (EC 2.1.3.2). Genes: pyrB (CR152_12560, A0A2D2DJX5)
  carbamoyl phosphate + L-aspartate = N-carbamoyl-L-aspartate + phosphate + H(+) [RHEA:20013]

Sub-pathway: orotate from (S)-dihydroorotate (quinone route)
Step 1 of 1: dihydroorotate dehydrogenase (quinone) (EC 1.3.5.2). Genes: pyrD (CR152_14300, A0A2D2DKS4)
  (S)-dihydroorotate + a quinone = orotate + a quinol [RHEA:30187]

Sub-pathway: UMP from orotate
Step 1 of 2: orotate phosphoribosyltransferase (EC 2.4.2.10). Genes: pyrE (CR152_06765, A0A2D2DGY3)
  orotidine 5'-phosphate + diphosphate = orotate + 5-phospho-alpha-D-ribose 1-diphosphate [RHEA:10380]
Step 2 of 2: orotidine-5'-phosphate decarboxylase (EC 4.1.1.23). Genes: pyrF (CR152_09465, A0A2D2DIC3)
  orotidine 5'-phosphate + H(+) = UMP + CO2 [RHEA:11596]
